# Spliceosome - Necator americanus (New World hookworm)
KEGG pathway nai03040
Organism: Necator americanus (New World hookworm) (Eukaryotes > Animals > other Ecdysozoa > Nematodes)
Derived from the reference map by orthology, which does not show that the pathway is active here.
Class: Genetic Information Processing > Transcription

After transcription, eukaryotic mRNA precursors contain protein-coding exons and noncoding introns. In the following splicing, introns are excised and exons are joined by a macromolecular complex, the spliceosome. The standard spliceosome is made up of five small nuclear ribonucleoproteins (snRNPs), U1, U2, U4, U5, and U6 snRNPs, and several spliceosome-associated proteins (SAPs). Spliceosomes are not a simple stable complex, but a dynamic family of particles that assemble on the mRNA precursor and help fold it into a conformation that allows transesterification to proceed. Various spliceosome forms (e.g. A-, B- and C-complexes) have been identified.

[Genes]
  NECAME_01404: U2 spliceosomal RNA [K14277]
  NECAME_01408: U2 spliceosomal RNA [K14277]
  NECAME_01594: U2 spliceosomal RNA [K14277]
  NECAME_01601: U2 spliceosomal RNA [K14277]
  NECAME_04788: U2 spliceosomal RNA [K14277]
  NECAME_05449: U2 spliceosomal RNA [K14277]
  NECAME_05450: U2 spliceosomal RNA [K14277]
  NECAME_09148: U2 spliceosomal RNA [K14277]
  NECAME_14240: U2 spliceosomal RNA [K14277]
  NECAME_17471: U2 spliceosomal RNA [K14277]
  NECAME_18833: U2 spliceosomal RNA [K14277]
  NECAME_19458: U2 spliceosomal RNA [K14277]
  NECAME_19471: U2 spliceosomal RNA [K14277]
  NECAME_19472: U2 spliceosomal RNA [K14277]
  NECAME_19576: U2 spliceosomal RNA [K14277]
  NECAME_19626: U2 spliceosomal RNA [K14277]
  NECAME_19667: U2 spliceosomal RNA [K14277]
  NECAME_04951: U5 spliceosomal RNA [K14279]
  NECAME_06265: U5 spliceosomal RNA [K14279]
  NECAME_08632: U5 spliceosomal RNA [K14279]
  NECAME_08633: U5 spliceosomal RNA [K14279]
  NECAME_08634: U5 spliceosomal RNA [K14279]
  NECAME_08636: U5 spliceosomal RNA [K14279]
  NECAME_08637: U5 spliceosomal RNA [K14279]
  NECAME_08638: U5 spliceosomal RNA [K14279]
  NECAME_08645: U5 spliceosomal RNA [K14279]
  NECAME_08646: U5 spliceosomal RNA [K14279]
  NECAME_08648: U5 spliceosomal RNA [K14279]
  NECAME_08649: U5 spliceosomal RNA [K14279]
  NECAME_08650: U5 spliceosomal RNA [K14279]
  NECAME_08651: U5 spliceosomal RNA [K14279]
  NECAME_08652: U5 spliceosomal RNA [K14279]
  NECAME_10880: U5 spliceosomal RNA [K14279]
  NECAME_10881: U5 spliceosomal RNA [K14279]
  NECAME_17461: U5 spliceosomal RNA [K14279]
  NECAME_17462: U5 spliceosomal RNA [K14279]
  NECAME_17463: U5 spliceosomal RNA [K14279]
  NECAME_17466: U5 spliceosomal RNA [K14279]
  NECAME_17467: U5 spliceosomal RNA [K14279]
  NECAME_18306: U5 spliceosomal RNA [K14279]
  NECAME_18495: U5 spliceosomal RNA [K14279]
  NECAME_18661: U5 spliceosomal RNA [K14279]
  NECAME_18845: U5 spliceosomal RNA [K14279]
  NECAME_18976: U5 spliceosomal RNA [K14279]
  NECAME_18988: U5 spliceosomal RNA [K14279]
  NECAME_19023: U5 spliceosomal RNA [K14279]
  NECAME_19463: U5 spliceosomal RNA [K14279]
  NECAME_19492: U5 spliceosomal RNA [K14279]
  NECAME_19571: U5 spliceosomal RNA [K14279]
  NECAME_19594: U5 spliceosomal RNA [K14279]
  NECAME_19605: U5 spliceosomal RNA [K14279]
  NECAME_19608: U5 spliceosomal RNA [K14279]
  NECAME_19616: U5 spliceosomal RNA [K14279]
  NECAME_19619: U5 spliceosomal RNA [K14279]
  NECAME_19629: U5 spliceosomal RNA [K14279]
  NECAME_19678: U5 spliceosomal RNA [K14279]
  NECAME_06421: U6 spliceosomal RNA [K14280]
  NECAME_08028: U6 spliceosomal RNA [K14280]
  NECAME_08281: U6 spliceosomal RNA [K14280]
  NECAME_10466: U6 spliceosomal RNA [K14280]
  NECAME_18697: U6 spliceosomal RNA [K14280]
  NECAME_19519: U6 spliceosomal RNA [K14280]
  NECAME_19577: U6 spliceosomal RNA [K14280]
  NECAME_19578: U6 spliceosomal RNA [K14280]
  NECAME_07499: peptidyl-prolyl cis-trans isomerase, cyclophilin-type [K13095]
  NECAME_05578: HAD hydrolase, family IE [K12836]
  NECAME_13522: U2 snRNP auxilliary factor, large subunit, splicing factor [K12837]
  NECAME_00436: hypothetical protein [K12811; EC 5.6.2.7]
  NECAME_07406: spliceosome RNA helicase BAT1 [K12812; EC 5.6.2.7]
  NECAME_15135: helicase protein [K12858; EC 5.6.2.7]
  NECAME_11882: GTP-binding domain protein [K12852]
  NECAME_08196: helicase protein [K12813; EC 5.6.2.6]
  NECAME_02056: hypothetical protein [K13101]
  NECAME_15362: hypothetical protein [K28450]
  NECAME_00939: hypothetical protein [K28527]
  NECAME_11600: pre-mRNA-splicing factor ATP-dependent RNA helicase PRP16 [K12815; EC 5.6.2.6]
  NECAME_08611: WD domain, G-beta repeat protein [K12816]
  NECAME_02598: Prp18 domain protein [K12817]
  NECAME_02021: Pre-mRNA-splicing factor SLU7 family protein [K12819]
  NECAME_08047: RNA helicase HRH1 [K12818; EC 5.6.2.6]
  NECAME_00826: helicase protein [K12820; EC 5.6.2.6]
  NECAME_13381: LSM domain protein [K11086]
  NECAME_03940: LSM domain protein [K11087]
  NECAME_08035: LSM domain protein [K11096]
  NECAME_13929: LSM domain protein [K11088]
  NECAME_15825: LSM domain protein [K11099]
  NECAME_15338: hypothetical protein [K11093]
  NECAME_12718: FF domain protein [K12821]
  NECAME_13278: PWI domain protein [K12822]
  NECAME_12492: FF domain protein [K12824]
  NECAME_12824: Zn-finger in Ran binding protein [K13098]
  NECAME_11897: leucine Rich repeat-containing domain protein [K11092]
  NECAME_13080: hypothetical protein [K11094]
  NECAME_18658: hypothetical protein [K11094]
  NECAME_12609: surp module [K12825]
  NECAME_09824: Bromodomain protein [K12826]
  NECAME_10430: splicing factor 3A subunit 3 family protein [K12827]
  NECAME_10398: HEAT repeat protein [K12828]
  NECAME_08025: hypothetical protein [K12829]
  NECAME_09923: splicing factor 3B subunit 3 family protein [K12830]
  NECAME_11778: hypothetical protein [K12831]
  NECAME_10511: hypothetical protein [K12833]
  NECAME_03513: PHF5-like protein [K12834]
  NECAME_15951: DEAD/DEAH box helicase [K12835; EC 5.6.2.7]
  NECAME_04777: poly-U binding splicing factor, half-pint family [K12838]
  NECAME_11568: hypothetical protein [K12839]
  NECAME_07294: hypothetical protein [K12840]
  NECAME_07185: LSM domain protein [K12621]
  NECAME_02103: LSM domain protein [K12622]
  NECAME_04760: LSM domain protein [K12624]
  NECAME_00222: LSM domain protein [K12625]
  NECAME_16974: LSM domain protein [K12626]
  NECAME_00454: hypothetical protein [K12627]
  NECAME_00455: LSM domain protein [K12627]
  NECAME_09170: hypothetical protein [K12843]
  NECAME_03344: pre-mRNA processing factor 4 like protein [K12662]
  NECAME_14913: putative U4/U6 small nuclear ribonucleoprotein Prp31 [K12844]
  NECAME_02955: putative 50S ribosomal protein L7Ae [K12845]
  NECAME_17215: tetratricopeptide repeat protein [K12855]
  NECAME_04398: PROCN domain protein [K12856]
  NECAME_08448: hypothetical protein [K12857]
  NECAME_08937: mitosis protein DIM1 [K12859]
  NECAME_13945: ubiquitinyl hydrolase 1 [K12847]
  NECAME_02009: SART-1 family protein [K11984]
  NECAME_08517: PRP38 family protein [K12850]
  NECAME_00895: WD domain, G-beta repeat protein [K10599; EC 2.3.2.27]
  NECAME_14816: Myb-like DNA-binding domain protein [K12860]
  NECAME_15280: breast carcinoma amplified sequence 2 [K12861]
  NECAME_14043: WD domain, G-beta repeat protein [K12862]
  NECAME_12460: Eukaryotic hypothetical protein [K12864]
  NECAME_14190: putative chaperone protein DnaK [K03283]
  NECAME_00439: WW domain protein [K12865]
  NECAME_11175: hypothetical protein [K12866]
  NECAME_02260: inhibitor of Apoptosis domain protein [K06063]
  NECAME_03782: HAT repeat protein [K12867]
  NECAME_03468: SYF2 splicing factor [K12868]
  NECAME_00396: HAT repeat protein [K12869]
  NECAME_05481: Isy1-like splicing family protein [K12870]
  NECAME_12736: peptidyl-prolyl cis-trans isomerase, cyclophilin-type [K12733; EC 5.2.1.8]
  NECAME_09031: Cwf18 pre-mRNA splicing factor [K12871]
  NECAME_11894: G10 protein [K12873]
  NECAME_06914: hypothetical protein [K12874]
  NECAME_14047: hypothetical protein [K13106]
  NECAME_01252: hypothetical protein [K13107]
  NECAME_10828: hypothetical protein [K13107]
  NECAME_01045: FHA domain protein [K13108]
  NECAME_01311: SAP domain protein [K12875]
  NECAME_08236: eukaryotic initiation factor 4A-III [K13025; EC 5.6.2.7]
  NECAME_11629: helicase protein [K13025; EC 5.6.2.7]
  NECAME_00786: CASC3/Barentsz eIF4AIII binding protein [K14323]
  NECAME_00814: mago nashi protein [K12877]
  NECAME_08287: WD domain, G-beta repeat protein [K12878]
  NECAME_15946: WD domain, G-beta repeat protein [K12880]
  NECAME_09094: hypothetical protein [K12881]
  NECAME_12528: hypothetical protein [K12881]
  NECAME_12713: hypothetical protein [K13174]
  NECAME_04887: WD domain, G-beta repeat protein [K13175]
  NECAME_12393: Tho complex subunit 7 [K13176]
  NECAME_09225: hypothetical protein [K12741]
  NECAME_08227: KH domain protein [K12886]
  NECAME_09151: hypothetical protein [K12890]
  NECAME_09153: hypothetical protein [K12890]
  NECAME_09154: hypothetical protein [K12890]
  NECAME_09155: hypothetical protein [K12890]
  NECAME_09156: hypothetical protein [K12890]
  NECAME_05621: hypothetical protein [K12892]
  NECAME_00403: hypothetical protein [K12893]
  NECAME_03941: hypothetical protein [K12893]
  NECAME_12021: hypothetical protein [K12896]
  NECAME_01532: hypothetical protein [K12897]
  NECAME_02486: hypothetical protein [K12897]
